Organism: Pedobacter xixiisoli. Proteins placed by automatic annotation (unreviewed entries).

Sub-pathway: UDP from UMP (UMPK route)
Step 1 of 1: UMP kinase (EC 2.7.4.22). Genes: pyrH (SAMN06297358_3401, A0A286ACR1)
  UMP + ATP = UDP + ADP [RHEA:24400]

Sub-pathway: CTP from UDP
Step 2 of 2: CTP synthase (glutamine hydrolyzing) (EC 6.3.4.2). Genes: pyrG (SAMN06297358_0889, A0A285ZTB3)
  UTP + L-glutamine + ATP + H2O = CTP + L-glutamate + ADP + phosphate + 2 H(+) [RHEA:26426]
  UTP + NH4(+) + ATP = CTP + ADP + phosphate + 2 H(+) [RHEA:16597]
  L-glutamine + H2O = L-glutamate + NH4(+) [RHEA:15889]

Pathway: CTP biosynthesis via de novo pathway (pyrimidine metabolism) in Pedobacter xixiisoli.
